Organism: Mus musculus (translated from human by orthology)

Regulation collected from pathway and interaction resources:
- Signalling regulators without a cited paper, each activates [this gene product]: Adora2a, Adra1a, Adra1d, Agtr1a, Agtr1b, Bdkrb1, Bdkrb2, Cckar, Cckbr, Chrm1, Chrm3, Drd1, Drd5, Ednra, F2r, F2rl1, Gcgr, Grm1, Grm5, Hrh1, Htr2a, Oxtr, P2ry1, P2ry2, S1pr2, S1pr3, Slc33a1, Slc52a2, Snrnp35, Tbxa2r, Tshr [KEGG]
- Foxp3 (Forkhead box protein P3) regulates transcription of [this gene product] [HTRIdb; PMID 20554955]

Target: Cmc1
Identifier: Q9CPZ8
Protein name: COX assembly mitochondrial protein homolog